Guanine degradation in Legionella shakespearei DSM 23087

Class: Purine metabolism. Proteins placed by automatic annotation (unreviewed entries).

Sub-pathway: xanthine from guanine
Step 1 of 1: guanine deaminase (EC 3.5.4.3). Genes: gad (Lsha_1939, A0A0W0YQS9)
  guanine + H2O + H(+) = xanthine + NH4(+) [RHEA:14665]
